Huntington disease - Globicephala melas (long-finned pilot whale)
KEGG pathway gmf05016
Organism: Globicephala melas (long-finned pilot whale) (Eukaryotes > Animals > Mammals > Artiodactyla)
Projected from a reference pathway through KEGG orthologs, so not all of it need apply to this organism.
Class: Human Diseases > Neurodegenerative disease

[Interactions and regulation (reference wiring, genes placed by orthology)]
* HTT has lost its interaction with 115858510 [REST].
* The complex of 115858510 [REST] + RCOR1 + SIN3A + HDAC1/HDAC2 represses expression of BDNF.
* HTT has lost its interaction with the complex of CLTA/CLTB/CLTC + AP2A1 group (AP2A1, AP2A2, AP2B1, AP2M1, AP2S1) + HIP1.
* HTT activates MAPK9/MAPK10/MAPK8.
* MAPK9/MAPK10/MAPK8 inhibits KIF5B group (KIF5B, KIF5C, KIF5A, KLC2, KLC4, KLC3) by phosphorylation.
* HTT has lost its interaction with HIP1.
* The complex of HIP1 + IFT57 + CASP8 activates CASP3.
* The complex of CREB1 group (CREB1, CREB3L4, CREB3L2, CREB3L1, CREB3L3, CREB3, CREB5) + HTT + TAF4/TAF4B has lost its interaction with PPARGC1A.
* PPARGC1A has lost its interaction with TFAM, NRF1, SOD1, SOD2 and GPX3 group (GPX3, GPX8, GPX2, GPX1, GPX7).
* HTT inhibits STX1A.
* STX1A inhibits CACNA1B.
* The complex of HTT + TP53 induces expression of BAX and BBC3.
* L-Glutamate activates GRM5, GRIN1/GRIN2B and GRIA1 group (GRIA1, GRIA2, GRIA3, GRIA4).
* GRM5 activates GNAQ.
* GNAQ activates PLCB3 group (PLCB3, PLCB2, PLCB4, PLCB1).
* PLCB3 group activates D-myo-Inositol 1,4,5-trisphosphate.
* D-myo-Inositol 1,4,5-trisphosphate activates ITPR1.
* DLG4 activates GRIN1/GRIN2B.
* Calcium cation activates TGM2.
* HTT activates ITPR1.
* HTT inhibits SDHA group (SDHA, SDHB, SDHC, SDHD, 115867712 [SDHD]) and UQCRFS1 group (UQCRFS1, CYC1, UQCRC1, UQCRC2, UQCRH, UQCRQ, UQCR10, UQCR11).
* HTT indirectly inhibits KCNJ10.
* The complex of ERN1 + TRAF2 activates MAP3K5.
* MAP3K5 activates MAP2K7.
* MAP2K7 activates MAPK9/MAPK10/MAPK8 by phosphorylation.
* HTT activates MAP3K10.
* HTT inhibits the complex of PSMA6 group (PSMA6, PSMA2, PSMA4, PSMA7, PSMA8, PSMA5, PSMA1, PSMA3, PSMB6, PSMB7, PSMB3, PSMB2, PSMB5, PSMB1, PSMB4) + PSMC2 group (PSMC2, PSMC1, PSMC4, PSMC6, PSMC3, PSMC5, PSMD2, PSMD1, PSMD3, PSMD12, PSMD11, PSMD6, PSMD7, PSMD13, PSMD4, PSMD14, PSMD8, ADRM1, SEM1).
* MAP3K10 activates MAP2K7 by phosphorylation.
* 115844869 [CYC] activates CASP9.
* CASP9 activates CASP3.
* APAF1 activates CASP9.
* MTOR inhibits the complex of ULK1/ULK2 + ATG13 + RB1CC1 + ATG101 by phosphorylation.
* AMBRA1 activates BECN1/BECN2 by phosphorylation.
* HTT inhibits BECN1/BECN2.
* ATG2A/ATG2B binds WIPI1/WIPI2.
* RB1CC1 activates the complex of BECN1/BECN2 + PIK3R4 + NRBF2/115866580 [NRBF2] + PIK3C3 + ATG14 by phosphorylation.
* The complex of BECN1/BECN2 + PIK3R4 + NRBF2/115866580 [NRBF2] + PIK3C3 + ATG14 activates 1-Phosphatidyl-1D-myo-inositol 3-phosphate.
* 1-Phosphatidyl-1D-myo-inositol 3-phosphate activates WIPI1/WIPI2.

[Genes]
* SDHA (115853158): succinate dehydrogenase (ubiquinone) flavoprotein subunit [K00234; EC 1.3.5.1]
* SDHB (115863795): succinate dehydrogenase (ubiquinone) iron-sulfur subunit [K00235; EC 1.3.5.1]
* SDHC (115844790): succinate dehydrogenase (ubiquinone) cytochrome b560 subunit [K00236]
* SDHD (115842243): succinate dehydrogenase (ubiquinone) membrane anchor subunit [K00237]
* 115867712: succinate dehydrogenase (ubiquinone) membrane anchor subunit [K00237]
* UQCRFS1 (115862544): ubiquinol-cytochrome c reductase iron-sulfur subunit [K00411; EC 7.1.1.8]
* CYC1 (115863356): ubiquinol-cytochrome c reductase cytochrome c1 subunit [K00413]
* UQCRC1 (115858820): ubiquinol-cytochrome c reductase core subunit 1 [K00414]
* UQCRC2 (115861075): ubiquinol-cytochrome c reductase core subunit 2 [K00415]
* UQCRH (115860368): ubiquinol-cytochrome c reductase subunit 6 [K00416]
* UQCRQ (115860141): ubiquinol-cytochrome c reductase subunit 8 [K00418]
* UQCR10 (115855459): ubiquinol-cytochrome c reductase subunit 9 [K00419]
* UQCR11 (115846616): ubiquinol-cytochrome c reductase subunit 10 [K00420]
* GPX3 (115840779): glutathione peroxidase [K00432; EC 1.11.1.9]
* GPX8 (115845376): glutathione peroxidase [K00432; EC 1.11.1.9]
* GPX2 (115852402): glutathione peroxidase [K00432; EC 1.11.1.9]
* GPX1 (115858856): glutathione peroxidase [K00432; EC 1.11.1.9]
* GPX7 (115860417): glutathione peroxidase [K00432; EC 1.11.1.9]
* PIK3C3 (115845781): (RefSeq) phosphatidylinositol 3-kinase catalytic subunit type 3 isoform X1 [K00914; EC 2.7.1.137]
* APAF1 (115852978): apoptotic protease-activating factor [K02084]
* ATP5PB (115859729): F-type H+-transporting ATPase subunit b [K02127]
* ATP5MC1 (115843640): F-type H+-transporting ATPase subunit c [K02128]
* ATP5MC3 (115849797): F-type H+-transporting ATPase subunit c [K02128]
* ATP5MC2 (115858670): F-type H+-transporting ATPase subunit c [K02128]
* ATP5PF (115865875): F-type H+-transporting ATPase subunit 6 [K02131]
* ATP5F1A (115859221): F-type H+-transporting ATPase subunit alpha [K02132]
* ATP5F1B (115858590): F-type H+-transporting ATPase subunit beta [K02133; EC 7.1.2.2]
* ATP5F1D (115846644): F-type H+-transporting ATPase subunit delta [K02134]
* ATP5F1E (115844448): F-type H+-transporting ATPase subunit epsilon [K02135]
* 115858379: F-type H+-transporting ATPase subunit epsilon [K02135]
* ATP5F1C (115842220): F-type H+-transporting ATPase subunit gamma [K02136]
* ATP5PO (115865793): F-type H+-transporting ATPase subunit O [K02137]
* ATP5PD (115842605): F-type H+-transporting ATPase subunit d [K02138]
* BAX (115862184): apoptosis regulator BAX [K02159]
* CASP3 (115839337): caspase 3 [K02187; EC 3.4.22.56]
* COX4I2 (115839363): cytochrome c oxidase subunit 4 [K02263]
* COX4I1 (115856718): cytochrome c oxidase subunit 4 [K02263]
* COX5A (115862792): cytochrome c oxidase subunit 5a [K02264]
* COX5B (115843148): cytochrome c oxidase subunit 5b [K02265]
* COX6A1 (115855367): cytochrome c oxidase subunit 6a [K02266]
* COX6A2 (115861244): cytochrome c oxidase subunit 6a [K02266]
* COX6B2 (115850101): cytochrome c oxidase subunit 6b [K02267]
* COX6B1 (115862661): cytochrome c oxidase subunit 6b [K02267]
* COX7A2L (115854081): cytochrome c oxidase subunit 7a [K02270]
* COX7A2 (115854773): cytochrome c oxidase subunit 7a [K02270]
* COX7A1 (115862651): cytochrome c oxidase subunit 7a [K02270]
* COX7B (115848723): cytochrome c oxidase subunit 7b [K02271]
* COX7B2 (115865603): cytochrome c oxidase subunit 7b [K02271]
* COX7C (115847389): cytochrome c oxidase subunit 7c [K02272]
* COX8A (115840604): cytochrome c oxidase subunit 8 [K02273]
* COX8C (115851081): cytochrome c oxidase subunit 8 [K02273]
* 132597643: cytochrome c oxidase subunit 8 [K02273]
* PSMA1 (115839595): 20S proteasome subunit alpha 6 [K02725; EC 3.4.25.1]
* PSMA2 (115860921): 20S proteasome subunit alpha 2 [K02726; EC 3.4.25.1]
* PSMA3 (115852341): 20S proteasome subunit alpha 7 [K02727; EC 3.4.25.1]
* PSMA4 (115862746): 20S proteasome subunit alpha 3 [K02728; EC 3.4.25.1]
* PSMA5 (115859689): 20S proteasome subunit alpha 5 [K02729; EC 3.4.25.1]
* PSMA6 (115852217): 20S proteasome subunit alpha 1 [K02730; EC 3.4.25.1]
* PSMA7 (115844518): (RefSeq) proteasome subunit alpha type-7 [K02731; EC 3.4.25.1]
* PSMA8 (115863550): (RefSeq) proteasome subunit alpha-type 8 isoform X2 [K02731; EC 3.4.25.1]
* PSMB1 (115851218): 20S proteasome subunit beta 6 [K02732; EC 3.4.25.1]
* PSMB2 (115860079): 20S proteasome subunit beta 4 [K02734; EC 3.4.25.1]
* PSMB3 (115843784): 20S proteasome subunit beta 3 [K02735; EC 3.4.25.1]
* PSMB4 (115847007): 20S proteasome subunit beta 7 [K02736; EC 3.4.25.1]
* PSMB5 (115852116): 20S proteasome subunit beta 5 [K02737; EC 3.4.25.1]
* PSMB6 (115856147): 20S proteasome subunit beta 1 [K02738; EC 3.4.25.1]
* PSMB7 (115854491): 20S proteasome subunit beta 2 [K02739; EC 3.4.25.1]
* POLR2A (115855890): DNA-directed RNA polymerase II subunit RPB1 [K03006; EC 2.7.7.6]
* POLR2L (115849524): DNA-directed RNA polymerases I, II, and III subunit RPABC5 [K03007]
* POLR2J (115861340): DNA-directed RNA polymerase II subunit RPB11 [K03008]
* POLR2K (115856601): DNA-directed RNA polymerases I, II, and III subunit RPABC4 [K03009]
* POLR2B (115865671): DNA-directed RNA polymerase II subunit RPB2 [K03010; EC 2.7.7.6]
* POLR2D (115843848): DNA-directed RNA polymerase II subunit RPB4 [K03012]
* POLR2E (115846707): DNA-directed RNA polymerases I, II, and III subunit RPABC1 [K03013]
* POLR2F (115852814): DNA-directed RNA polymerases I, II, and III subunit RPABC2 [K03014]
* POLR2G (115840625): DNA-directed RNA polymerase II subunit RPB7 [K03015]
* POLR2H (115856044): DNA-directed RNA polymerases I, II, and III subunit RPABC3 [K03016]
* PSMD2 (115856055): 26S proteasome regulatory subunit N1 [K03028]
* PSMD4 (115846979): 26S proteasome regulatory subunit N10 [K03029]
* PSMD14 (115851019): 26S proteasome regulatory subunit N11 [K03030]
* PSMD8 (115862482): 26S proteasome regulatory subunit N12 [K03031]
* PSMD1 (115863331): 26S proteasome regulatory subunit N2 [K03032]
* PSMD3 (115843819): 26S proteasome regulatory subunit N3 [K03033]
* PSMD12 (115845454): 26S proteasome regulatory subunit N5 [K03035]
* PSMD11 (115856106): 26S proteasome regulatory subunit N6 [K03036]
* PSMD6 (115859054): 26S proteasome regulatory subunit N7 [K03037]
* PSMD7 (115856875): 26S proteasome regulatory subunit N8 [K03038]
* PSMD13 (115849541): 26S proteasome regulatory subunit N9 [K03039]
* PSMC2 (115840881): 26S proteasome regulatory subunit T1 [K03061]
* PSMC1 (115867338): 26S proteasome regulatory subunit T2 [K03062]
* PSMC4 (115862437): 26S proteasome regulatory subunit T3 [K03063]
* PSMC6 (115852296): 26S proteasome regulatory subunit T4 [K03064]
* PSMC3 (115857464): 26S proteasome regulatory subunit T5 [K03065]
* PSMC5 (115845469): 26S proteasome regulatory subunit T6 [K03066]
* TBP (115851217): transcription initiation factor TFIID TATA-box-binding protein [K03120]
* TBPL1 (115851432): transcription initiation factor TFIID TATA-box-binding protein [K03120]
* TBPL2 (115852026): transcription initiation factor TFIID TATA-box-binding protein [K03120]
* TAF4 (115844509): transcription initiation factor TFIID subunit 4 [K03129]
* TAF4B (115863551): transcription initiation factor TFIID subunit 4 [K03129]
* TRAF2 (115842887): TNF receptor-associated factor 2 [K03173; EC 2.3.2.27]
* NDUFS1 (115851722): NADH dehydrogenase (ubiquinone) Fe-S protein 1 [K03934; EC 7.1.1.2]
* NDUFS2 (115844811): NADH dehydrogenase (ubiquinone) Fe-S protein 2 [K03935; EC 7.1.1.2]
* NDUFS3 (115857458): NADH dehydrogenase (ubiquinone) Fe-S protein 3 [K03936; EC 7.1.1.2]
* NDUFS4 (115866460): NADH dehydrogenase (ubiquinone) Fe-S protein 4 [K03937]
* NDUFS5 (115859485): NADH dehydrogenase (ubiquinone) Fe-S protein 5 [K03938]
* NDUFS6 (115853185): NADH dehydrogenase (ubiquinone) Fe-S protein 6 [K03939]
* NDUFS7 (115846588): NADH dehydrogenase (ubiquinone) Fe-S protein 7 [K03940; EC 7.1.1.2]
* NDUFS8 (115840441): NADH dehydrogenase (ubiquinone) Fe-S protein 8 [K03941; EC 7.1.1.2]
* NDUFV1 (115840444): NADH dehydrogenase (ubiquinone) flavoprotein 1 [K03942; EC 7.1.1.2]
* NDUFV2 (115842043): NADH dehydrogenase (ubiquinone) flavoprotein 2 [K03943; EC 7.1.1.2]
* NDUFV3 (115841516): NADH dehydrogenase (ubiquinone) flavoprotein 3 [K03944]
* NDUFA1 (115848960): NADH dehydrogenase (ubiquinone) 1 alpha subcomplex subunit 1 [K03945]
* NDUFA2 (115860031): NADH dehydrogenase (ubiquinone) 1 alpha subcomplex subunit 2 [K03946]
* NDUFA3 (115847780): NADH dehydrogenase (ubiquinone) 1 alpha subcomplex subunit 3 [K03947]
* COXFA4 (115853648): NADH dehydrogenase (ubiquinone) 1 alpha subcomplex subunit 4 [K03948]
* COXFA4L2 (115858566): NADH dehydrogenase (ubiquinone) 1 alpha subcomplex subunit 4 [K03948]
* NDUFA5 (115853897): NADH dehydrogenase (ubiquinone) 1 alpha subcomplex subunit 5 [K03949]
* NDUFA6 (115852721): NADH dehydrogenase (ubiquinone) 1 alpha subcomplex subunit 6 [K03950]
* NDUFA7 (115865149): NADH dehydrogenase (ubiquinone) 1 alpha subcomplex subunit 7 [K03951]
* NDUFA8 (115854512): NADH dehydrogenase (ubiquinone) 1 alpha subcomplex subunit 8 [K03952]
* NDUFA9 (115841064): NADH dehydrogenase (ubiquinone) 1 alpha subcomplex subunit 9 [K03953]
* NDUFA10 (115853998): NADH dehydrogenase (ubiquinone) 1 alpha subcomplex subunit 10 [K03954]
* NDUFAB1 (115861100): NADH dehydrogenase (ubiquinone) 1 alpha/beta subcomplex 1, acyl-carrier protein [K03955]
* NDUFA11 (115865086): NADH dehydrogenase (ubiquinone) 1 alpha subcomplex subunit 11 [K03956]
* NDUFB2 (115851759): NADH dehydrogenase (ubiquinone) 1 beta subcomplex subunit 2 [K03958]
* NDUFB3 (115852311): NADH dehydrogenase (ubiquinone) 1 beta subcomplex subunit 3 [K03959]
* NDUFB4 (115853967): NADH dehydrogenase (ubiquinone) 1 beta subcomplex subunit 4 [K03960]
* NDUFB5 (115856603): NADH dehydrogenase (ubiquinone) 1 beta subcomplex subunit 5 [K03961]
* NDUFB7 (115865242): NADH dehydrogenase (ubiquinone) 1 beta subcomplex subunit 7 [K03963]
* NDUFB8 (115857903): NADH dehydrogenase (ubiquinone) 1 beta subcomplex subunit 8 [K03964]
* NDUFB9 (115863222): NADH dehydrogenase (ubiquinone) 1 beta subcomplex subunit 9 [K03965]
* NDUFB10 (115848157): NADH dehydrogenase (ubiquinone) 1 beta subcomplex subunit 10 [K03966]
* NDUFC1 (115863729): NADH dehydrogenase (ubiquinone) 1 subunit C1 [K03967]
* NDUFC2 (115841732): NADH dehydrogenase (ubiquinone) 1 subunit C2 [K03968]
* BDNF (115857612): brain-derived neurotrophic factor [K04355]
* CASP8 (115852188): caspase 8 [K04398; EC 3.4.22.61]
* CASP9 (115864256): caspase 9 [K04399; EC 3.4.22.62]
* MAP3K10 (115862434): mitogen-activated protein kinase kinase kinase 10 [K04418; EC 2.7.11.25]
* MAP3K5 (115851408): mitogen-activated protein kinase kinase kinase 5 [K04426; EC 2.7.11.25]
* MAP2K7 (115865138): mitogen-activated protein kinase kinase 7 [K04431; EC 2.7.12.2]
* MAPK9 (115846189): mitogen-activated protein kinase 8/9/10 (c-Jun N-terminal kinase) [K04440; EC 2.7.11.24]
* MAPK10 (115847309): mitogen-activated protein kinase 8/9/10 (c-Jun N-terminal kinase) [K04440; EC 2.7.11.24]
* MAPK8 (115847633): mitogen-activated protein kinase 8/9/10 (c-Jun N-terminal kinase) [K04440; EC 2.7.11.24]
* TP53 (115855875): tumor protein p53 [K04451]
* CREBBP (115848108): E1A/CREB-binding protein [K04498; EC 2.3.1.48]
* EP300 (115852753): E1A/CREB-binding protein [K04498; EC 2.3.1.48]
* HTT (115863694): (RefSeq) huntingtin isoform X1 [K04533]
* HIP1 (115861316): (RefSeq) huntingtin-interacting protein 1 isoform X1 [K04559]
* STX1A (115861060): (RefSeq) syntaxin-1A [K04560]
* SOD2 (115851280): superoxide dismutase, Fe-Mn family [K04564; EC 1.15.1.1]
* SOD1 (115865765): superoxide dismutase, Cu-Zn family [K04565; EC 1.15.1.1]
* GRM5 (115841683): metabotropic glutamate receptor 5 [K04604]
* GNAQ (115863786): guanine nucleotide-binding protein G(q) subunit alpha [K04634]
* IFT57 (115842115): intraflagellar transport protein 57 [K04638]
* CLTA (115867851): (RefSeq) clathrin light chain A isoform X9 [K04644]
* CLTB (115847232): (RefSeq) clathrin light chain B isoform X2 [K04645]
* CLTC (115866352): (RefSeq) clathrin heavy chain 1 isoform X1 [K04646]
* HAP1 (115843826): (RefSeq) LOW QUALITY PROTEIN: huntingtin-associated protein 1 [K04647]
* DCTN1 (115864127): (RefSeq) dynactin subunit 1 isoform X8 [K04648]
* SP1 (115858683): transcription factor Sp1 [K04684]
* CACNA1B (115842847): voltage-dependent calcium channel N type alpha-1B [K04849]
* ITPR1 (115859112): inositol 1,4,5-triphosphate receptor type 1 [K04958]
* KCNJ10 (115844633): potassium inwardly-rectifying channel subfamily J member 10 [K05003]
* GRIA1 (115840796): glutamate receptor 1 [K05197]
* GRIA2 (115858145): glutamate receptor 2 [K05198]
* GRIA3 (115846296): glutamate receptor 3 [K05199]
* GRIA4 (115841684): glutamate receptor 4 [K05200]
* GRIN1 (115842868): glutamate receptor ionotropic, NMDA 1 [K05208]
* GRIN2B (115844340): glutamate receptor ionotropic, NMDA 2B [K05210]
* SLC1A2 (115857547): solute carrier family 1 (glial high affinity glutamate transporter), member 2 [K05613]
* SLC1A3 (115849920): solute carrier family 1 (glial high affinity glutamate transporter), member 3 [K05614]
* TGM2 (115839185): transglutaminase 2 [K05625; EC 2.3.2.13]
* PLCB3 (115840589): (RefSeq) 1-phosphatidylinositol 4,5-bisphosphate phosphodiesterase beta-3 [K05858; EC 3.1.4.11]
* PLCB2 (115845249): (RefSeq) 1-phosphatidylinositol 4,5-bisphosphate phosphodiesterase beta-2 isoform X1 [K05858; EC 3.1.4.11]
* PLCB4 (115861605): (RefSeq) 1-phosphatidylinositol 4,5-bisphosphate phosphodiesterase beta-4 isoform X1 [K05858; EC 3.1.4.11]
* PLCB1 (115861608): (RefSeq) 1-phosphatidylinositol 4,5-bisphosphate phosphodiesterase beta-1 isoform X1 [K05858; EC 3.1.4.11]
* VDAC1 (115860131): voltage-dependent anion channel protein 1 [K05862]
* SLC25A4 (115839401): solute carrier family 25 (mitochondrial adenine nucleotide translocator), member 4/5/6/31 [K05863]
* SLC25A6 (115842361): solute carrier family 25 (mitochondrial adenine nucleotide translocator), member 4/5/6/31 [K05863]
* SLC25A5 (115848971): solute carrier family 25 (mitochondrial adenine nucleotide translocator), member 4/5/6/31 [K05863]
* SLC25A31 (115857131): solute carrier family 25 (mitochondrial adenine nucleotide translocator), member 4/5/6/31 [K05863]
* CREB1 (115851483): cyclic AMP-responsive element-binding protein 1 [K05870]
* HDAC1 (115860788): histone deacetylase 1/2 [K06067; EC 3.5.1.98]
* HDAC2 (115866906): histone deacetylase 1/2 [K06067; EC 3.5.1.98]
* ADRM1 (115844479): 26S proteasome regulatory subunit N13 [K06691]
* PPARGC1A (115839931): alpha peroxisome proliferator-activated receptor gamma coactivator 1-alpha [K07202]
* MTOR (115864626): (RefSeq) serine/threonine-protein kinase mTOR [K07203; EC 2.7.11.1]
* TUBB6 (115842016): tubulin beta [K07375]
* TUBB4B (115842862): tubulin beta [K07375]
* TUBB1 (115844447): tubulin beta [K07375]
* TUBB3 (115848609): tubulin beta [K07375]
* TUBB (115849645): tubulin beta [K07375]
* TUBB4A (115865102): tubulin beta [K07375]
* 115866214: tubulin beta [K07375]
* TUBB2A (115866216): tubulin beta [K07375]
* ULK2 (115855778): (RefSeq) serine/threonine-protein kinase ULK2 isoform X1 [K08269; EC 2.7.11.1]
* ATG13 (115857484): (RefSeq) autophagy-related protein 13 isoform X4 [K08331]
* PIK3R4 (115863490): (RefSeq) phosphoinositide 3-kinase regulatory subunit 4 [K08333; EC 2.7.11.1]
* BECN1 (115843823): (RefSeq) beclin-1 isoform X1 [K08334]
* BECN2 (115859553): (RefSeq) beclin-2 [K08334]
* PPARG (132593255): peroxisome proliferator-activated receptor gamma [K08530]
* 115844869: cytochrome c-like [K08738]
* ERN1 (115845429): serine/threonine-protein kinase/endoribonuclease IRE1 [K08852; EC 2.7.11.1, 3.1.26.-]
* CREB5 (115853780): cyclic AMP-responsive element-binding protein 5 [K09047]
* CREB3L4 (115844587): cyclic AMP-responsive element-binding protein 3 [K09048]
* CREB3L2 (115851727): cyclic AMP-responsive element-binding protein 3 [K09048]
* CREB3L1 (115857496): cyclic AMP-responsive element-binding protein 3 [K09048]
* CREB3L3 (115865034): cyclic AMP-responsive element-binding protein 3 [K09048]
* CREB3 (115867833): cyclic AMP-responsive element-binding protein 3 [K09048]
* 115858510: LOW QUALITY PROTEIN: RE1-silencing transcription factor-like [K09222]
* PPIF (115856430): peptidyl-prolyl isomerase F (cyclophilin D) [K09565; EC 5.2.1.8]
* BBC3 (115862248): Bcl-2-binding component 3 [K10132]
* KIF5B (115839989): (RefSeq) kinesin-1 heavy chain [K10396; EC 5.6.1.3]
* KIF5C (115851074): (RefSeq) kinesin heavy chain [K10396; EC 5.6.1.3]
* KIF5A (115858555): (RefSeq) kinesin heavy chain isoform X1 [K10396; EC 5.6.1.3]
* KLC2 (115840500): kinesin light chain [K10407]
* KLC4 (115860673): kinesin light chain [K10407]
* KLC3 (115862301): kinesin light chain [K10407]
* DNAH6 (115842525): dynein axonemal heavy chain [K10408]
* DNAH17 (115842723): dynein axonemal heavy chain [K10408]
* DNAH7 (115852803): dynein axonemal heavy chain [K10408]
* DNAH5 (115853218): dynein axonemal heavy chain [K10408]
* DNAH11 (115853607): dynein axonemal heavy chain [K10408]
* DNAH10 (115855189): dynein axonemal heavy chain [K10408]
* DNAH9 (115855809): dynein axonemal heavy chain [K10408]
* DNAH2 (115855870): dynein axonemal heavy chain [K10408]
* DNAH1 (115858955): dynein axonemal heavy chain [K10408]
* DNAH8 (115860734): dynein axonemal heavy chain [K10408]
* DNAH3 (115861073): dynein axonemal heavy chain [K10408]
* DNAI1 (115840190): dynein axonemal intermediate chain 1 [K10409]
* DNAL1 (115839687): dynein axonemal light chain 1 [K10411]
* DNAL4 (115852796): dynein axonemal light chain 4 [K10412]
* DCTN2 (115858558): dynactin 2 [K10424]
* DCTN3 (115840196): dynactin 3 [K10425]
* DCTN4 (115840767): dynactin 4 [K10426]
* DCTN5 (115861105): dynactin 5 [K10427]
* DCTN6 (115840043): dynactin 6 [K10428]
* 115852050: dynactin 6 [K10428]
* SEM1 (115853675): (RefSeq) 26S proteasome complex subunit SEM1 isoform X1 [K10881]
* DNAI2 (115842731): dynein axonemal intermediate chain 2 [K11143]
* NDUFB11 (115849007): NADH dehydrogenase (ubiquinone) 1 beta subcomplex subunit 11 [K11351]
* NDUFA12 (115853010): NADH dehydrogenase (ubiquinone) 1 alpha subcomplex subunit 12 [K11352]
* NDUFA13 (115865330): NADH dehydrogenase (ubiquinone) 1 alpha subcomplex subunit 13 [K11353]
* SIN3A (115862774): paired amphipathic helix protein Sin3a [K11644]
* AP2A1 (115849030): (RefSeq) AP-2 complex subunit alpha-1 isoform X3 [K11824]
* AP2A2 (115849539): (RefSeq) AP-2 complex subunit alpha-2 isoform X3 [K11824]
* AP2B1 (115850014): (RefSeq) AP-2 complex subunit beta isoform X1 [K11825]
* AP2M1 (115856122): (RefSeq) AP-2 complex subunit mu [K11826]
* AP2S1 (115862256): (RefSeq) AP-2 complex subunit sigma [K11827]
* DLG4 (115856124): (RefSeq) disks large homolog 4 isoform X2 [K11828]
* RCOR1 (115867208): REST corepressor 1 [K11829]
* TFAM (115845790): transcription factor A, mitochondrial [K11830]
* NRF1 (115851662): nuclear respiratory factor 1 [K11831]
* VDAC2 (115856405): voltage-dependent anion channel protein 2 [K15040]
* VDAC3 (115840865): voltage-dependent anion channel protein 3 [K15041]
* ACTR1B (115843145): centractin [K16575]
* ACTR1A (115857940): centractin [K16575]
* ACTR10 (115852338): actin-related protein 10 [K16576]
* 115853423: actin-related protein 10 [K16576]
* RB1CC1 (115855029): (RefSeq) RB1-inducible coiled-coil protein 1 isoform X1 [K17589]
* ATG14 (115852321): (RefSeq) beclin 1-associated autophagy-related key regulator [K17889]
* ATG2A (115840571): (RefSeq) autophagy-related protein 2 homolog A isoform X2 [K17906]
* ATG2B (115867262): (RefSeq) autophagy-related protein 2 homolog B isoform X1 [K17906]
* WIPI1 (115842757): (RefSeq) WD repeat domain phosphoinositide-interacting protein 1 isoform X3 [K17908]
* WIPI2 (115847116): (RefSeq) WD repeat domain phosphoinositide-interacting protein 2 isoform X1 [K17908]
* AMBRA1 (115857489): (RefSeq) activating molecule in BECN1-regulated autophagy protein 1 isoform X3 [K17985]
* ATG101 (115849984): (RefSeq) autophagy-related protein 101 [K19730]
* NRBF2 (115847947): (RefSeq) nuclear receptor-binding factor 2 [K21246]
* 115866580: nuclear receptor-binding factor 2-like isoform X1 [K21246]
* ULK1 (115855148): (RefSeq) serine/threonine-protein kinase ULK1 isoform X1 [K21357; EC 2.7.11.1]
